Tetrahydrofolate biosynthesis in Thermodesulfobacterium geofontis OPF15

Class: Cofactor biosynthesis. Proteins placed by automatic annotation (unreviewed entries).

Other members. Genes: TOPB45_0369 (F8C3M6)
